# Cysteine and methionine metabolism - Basilea psittacipulmonis
KEGG pathway bpsi00270
Organism: Basilea psittacipulmonis (Prokaryotes > Bacteria > Betaproteobacteria > Basilea)
Genes are placed on KEGG's reference pathway by orthology. The organism may not use every step.
Class: Metabolism > Amino acid metabolism

Cysteine and methionine are sulfur-containing amino acids. Cysteine is synthesized from serine through different pathways in different organism groups. In bacteria and plants, cysteine is converted from serine (via acetylserine) by transfer of hydrogen sulfide. In animals, methionine-derived homocysteine is used as sulfur source and its condensation product with serine (cystathionine) is converted to cysteine. Cysteine is metabolized to pyruvate in multiple routes. Methionine is an essential amino acid, which animals cannot synthesize. In bacteria and plants, methionine is synthesized from aspartate. S-Adenosylmethionine (SAM), synthesized from methionine and ATP, is a methyl group donor in many important transfer reactions including DNA methylation for regulation of gene expression. SAM may also be used to regenerate methionine in the methionine salvage pathway.

Methionine biosynthesis, aspartate => homoserine => methionine (module M00017, complete in this genome):
(1) L-Aspartate => 4-Phospho-L-aspartate. ATP + L-Aspartate <=> ADP + 4-Phospho-L-aspartate (R00480, EC 2.7.2.4). Catalysed by aspartate kinase: IX83_05110.
(2) 4-Phospho-L-aspartate => L-Aspartate 4-semialdehyde. L-Aspartate 4-semialdehyde + Orthophosphate + NADP+ <=> 4-Phospho-L-aspartate + NADPH + H+ (R02291, EC 1.2.1.11). Catalysed by aspartate-semialdehyde dehydrogenase: IX83_05770.
(3) L-Aspartate 4-semialdehyde <=> L-Homoserine. L-Homoserine + NAD+ <=> L-Aspartate 4-semialdehyde + NADH + H+ (R01773, EC 1.1.1.3). Catalysed by homoserine dehydrogenase: IX83_05230. Alternatively: L-Homoserine + NADP+ <=> L-Aspartate 4-semialdehyde + NADPH + H+ (R01775, EC 1.1.1.3). Catalysed by homoserine dehydrogenase: IX83_05230.
(4) L-Homoserine <=> O-Succinyl-L-homoserine. Succinyl-CoA + L-Homoserine <=> CoA + O-Succinyl-L-homoserine (R01777, EC 2.3.1.46). Catalysed by homoserine O-succinyltransferase/O-acetyltransferase: IX83_00930.
(5) O-Succinyl-L-homoserine => L-Cystathionine. O-Succinyl-L-homoserine + L-Cysteine <=> L-Cystathionine + Succinate (R03260, EC 2.5.1.48). Catalysed by cystathionine gamma-synthase: IX83_03825.
(6) From the product of step 3: L-Homoserine => O-Phospho-L-homoserine. Reaction R01771. No gene is listed for this step.
(7) O-Phospho-L-homoserine => L-Cystathionine. Reaction R13363. No gene is listed for this step.
(8) L-Cystathionine => L-Homocysteine. L-Cystathionine + H2O <=> L-Homocysteine + Ammonia + Pyruvate (R01286, EC 4.4.1.13). Catalysed by cysteine-S-conjugate beta-lyase: IX83_00625.
(9) L-Homocysteine => L-Methionine. 5-Methyltetrahydropteroyltri-L-glutamate + L-Homocysteine <=> Tetrahydropteroyltri-L-glutamate + L-Methionine (R04405, EC 2.1.1.14). Catalysed by 5-methyltetrahydropteroyltriglutamate--homocysteine methyltransferase: IX83_02360.

Cysteine biosynthesis, serine => cysteine (module M00021, complete in this genome):
(1) L-Serine <=> O-Acetyl-L-serine. L-Serine + Acetyl-CoA <=> O-Acetyl-L-serine + CoA (R00586, EC 2.3.1.30). Catalysed by serine O-acetyltransferase: IX83_03265.
(2) O-Acetyl-L-serine + Hydrogen sulfide => L-Cysteine. O-Acetyl-L-serine + Hydrogen sulfide <=> L-Cysteine + Acetate (R00897, EC 2.5.1.47). Catalysed by cysteine synthase: IX83_03260.

Cysteine biosynthesis, methionine => cysteine (module M00609, partly present):
(1) L-Methionine => S-Adenosyl-L-methionine. Orthophosphate + Diphosphate + S-Adenosyl-L-methionine <=> ATP + L-Methionine + H2O (R00177, EC 2.5.1.6). Catalysed by S-adenosylmethionine synthetase: IX83_04815.
(2) S-Adenosyl-L-methionine => S-Adenosyl-L-homocysteine. Reaction R10404. No gene is listed for this step.
(3) S-Adenosyl-L-homocysteine => S-Ribosyl-L-homocysteine. S-Adenosyl-L-homocysteine + H2O <=> S-Ribosyl-L-homocysteine + Adenine (R00194, EC 3.2.2.9). Catalysed by adenosylhomocysteine nucleosidase: IX83_00395.
(4) S-Ribosyl-L-homocysteine => L-Homocysteine. S-Ribosyl-L-homocysteine <=> (S)-4,5-Dihydroxypentane-2,3-dione + L-Homocysteine (R01291, EC 4.4.1.21). Catalysed by S-ribosylhomocysteine lyase: IX83_00400.
(5) L-Homocysteine => L-Cystathionine. Reaction R10305. No gene is listed for this step.
(6) L-Cystathionine <=> L-Cysteine. Reaction R01001. No gene is listed for this step.

Further reactions:
  5'-Methylthioadenosine => 5-Methylthio-D-ribose. 5'-Methylthioadenosine + H2O <=> Adenine + 5-Methylthio-D-ribose (R01401, EC 3.2.2.9). Catalysed by adenosylhomocysteine nucleosidase: IX83_00395.
  4-Methylthio-2-oxobutanoic acid => L-Methionine. 4-Methylthio-2-oxobutanoic acid + L-Glutamate <=> L-Methionine + 2-Oxoglutarate (R07396, EC 2.6.1.57). Catalysed by aromatic-amino-acid transaminase: IX83_04960, IX83_08340.
  S-Adenosyl-L-methionine => S-Adenosyl-L-homocysteine. S-Adenosyl-L-methionine + DNA cytosine <=> S-Adenosyl-L-homocysteine + 5-Methylcytosine in DNA (R04858, EC 2.1.1.37). Catalysed by DNA (cytosine-5)-methyltransferase 1: IX83_00550, IX83_04910, IX83_06090.
  L-Homoserine => O-Acetyl-L-homoserine. Acetyl-CoA + L-Homoserine <=> CoA + O-Acetyl-L-homoserine (R01776, EC 2.3.1.31). Catalysed by homoserine O-succinyltransferase/O-acetyltransferase: IX83_00930.
  O-Acetyl-L-homoserine => L-Homocysteine. O-Acetyl-L-homoserine + Thiosulfate + Thioredoxin + H+ <=> L-Homocysteine + Sulfite + Thioredoxin disulfide + Acetate (R02026). Catalysed by cystathionine gamma-synthase: IX83_03825.
  O-Acetyl-L-homoserine => L-Cystathionine. O-Acetyl-L-homoserine + L-Cysteine <=> L-Cystathionine + Acetate (R03217, EC 2.5.1.48). Catalysed by cystathionine gamma-synthase: IX83_03825.
  O-Succinyl-L-homoserine => 2-Oxobutanoate. O-Succinyl-L-homoserine + H2O <=> 2-Oxobutanoate + Succinate + Ammonia (R00999, EC 2.5.1.48). Catalysed by cystathionine gamma-synthase: IX83_03825.
  O-Succinyl-L-homoserine => L-Homocysteine. O-Succinyl-L-homoserine + Hydrogen sulfide <=> L-Homocysteine + Succinate (R01288, EC 2.5.1.48). Catalysed by cystathionine gamma-synthase: IX83_03825.
  L-Cysteine <=> Pyruvate. L-Cysteine + H2O <=> Hydrogen sulfide + Pyruvate + Ammonia (R00782, EC 4.4.1.13). Catalysed by cysteine-S-conjugate beta-lyase: IX83_00625.
  Mercaptopyruvate => Pyruvate. Mercaptopyruvate + Thioredoxin <=> Hydrogen sulfide + Pyruvate + Thioredoxin disulfide (R03105, EC 2.8.1.2). Catalysed by thiosulfate/3-mercaptopyruvate sulfurtransferase: IX83_03690.
  L-Cystine => Thiocysteine. L-Cystine + H2O <=> Pyruvate + Ammonia + Thiocysteine (R02408, EC 4.4.1.13). Catalysed by cysteine-S-conjugate beta-lyase: IX83_00625.
  L-Serine => Dehydroalanine. L-Serine <=> Dehydroalanine + H2O (R00590, EC 4.3.1.17). Catalysed by L-serine dehydratase: IX83_03545.
  O-Phospho-L-serine <=> 3-Phosphonooxypyruvate. O-Phospho-L-serine + 2-Oxoglutarate <=> 3-Phosphonooxypyruvate + L-Glutamate (R04173, EC 2.6.1.52). Catalysed by phosphoserine aminotransferase: IX83_05950.
  O-Phospho-L-serine => L-Cysteine. O-Phospho-L-serine + Hydrogen sulfide <=> L-Cysteine + Orthophosphate (R07274, EC 2.5.1.47). Catalysed by cysteine synthase: IX83_03260.
  (2R)-3-Sulfolactate <=> 3-Sulfopyruvate. (2R)-3-Sulfolactate + NAD+ <=> 3-Sulfopyruvate + NADH + H+ (R07136, EC 1.1.1.37). Catalysed by malate dehydrogenase: IX83_01755.

Modules complete in this genome:
  Cysteine biosynthesis, serine => cysteine (M00021)
  Methionine biosynthesis, aspartate => homoserine => methionine (M00017)
